Two-component system - Jeotgalibaca arthritidis
KEGG pathway jar02020
Organism: Jeotgalibaca arthritidis (Prokaryotes > Bacteria > Bacilli > Jeotgalibaca)
The steps and any description are KEGG's general ones. This genome's genes are matched to them by orthology.
Class: Environmental Information Processing > Signal transduction

[Interactions and regulation (reference wiring, genes placed by orthology)]
Orthophosphate is linked to G7057_05745 [phoR]/G7057_07080 [phoR] (relation type not given).
G7057_05745 [phoR]/G7057_07080 [phoR] activates G7057_07075 [phoB1] by phosphorylation.
Bacitracin/Ramoplanin A2/Vancomycin is linked to G7057_09640 [liaS] (relation type not given).
G7057_09640 [liaS] activates G7057_09645 [liaR] by phosphorylation.
G7057_09645 [liaR] induces expression of G7057_09640 [liaS] and G7057_09645 [liaR].
Oxygen is linked to G7057_10415 [resE] (relation type not given).
G7057_10415 [resE] activates G7057_10410 [resD] by phosphorylation.
walK activates G7057_04150 [vicR] by phosphorylation.
Bacitracin is linked to the complex of G7057_04245 [braE] + G7057_04250 [braD] (relation type not given).
G7057_04245 [braE] activates G7057_04255 [braS].
rpoN induces expression of G7057_02375 [pilA].
The complex of G7057_05455 [cheA] + G7057_05430 [mcp]/G7057_07670 [mcp] + G7057_05435 [cheW]/G7057_05470 [cheW] activates G7057_05465 [cheY] and G7057_05445 [cheB] by phosphorylation.
G7057_05445 [cheB] inhibits G7057_05430 [mcp]/G7057_07670 [mcp] by demethylation.
G7057_05450 [cheR] activates G7057_05430 [mcp]/G7057_07670 [mcp] by methylation.
G7057_10220 [arlS] activates G7057_10215 [arlR] by phosphorylation.
G7057_06680 [yesM] activates G7057_06685 [yesN] by phosphorylation.
flgM inhibits G7057_05640 [fliA].

[Genes]
G7057_05745: hypothetical protein [K07636; EC 2.7.13.3]
G7057_07080: PAS domain-containing protein [K07636; EC 2.7.13.3]
G7057_07075: response regulator transcription factor [K07658]
G7057_07085: phosphate ABC transporter substrate-binding protein [K02040]
G7057_05505: flagellin [K02406]
G7057_05640: FliA/WhiG family RNA polymerase sigma factor [K02405]
G7057_05595: motility protein A [K02556]
G7057_10415: GHKL domain-containing protein [K07651; EC 2.7.13.3]
G7057_10410: response regulator transcription factor [K07775]
walK (G7057_04145): cell wall metabolism sensor histidine kinase WalK [K07652; EC 2.7.13.3]
G7057_04150: response regulator transcription factor [K07668]
dnaA (G7057_05385): chromosomal replication initiator protein DnaA [K02313]
G7057_04245: ABC transporter permease [K19084]
G7057_04250: ABC transporter ATP-binding protein [K19083]
G7057_04255: HAMP domain-containing histidine kinase [K19081; EC 2.7.13.3]
G7057_08080: HAMP domain-containing histidine kinase [K19077; EC 2.7.13.3]
G7057_07300: M15 family metallopeptidase [K07260; EC 3.4.17.14]
G7057_10220: HAMP domain-containing histidine kinase [K18940; EC 2.7.13.3]
G7057_10215: response regulator transcription factor [K18941]
G7057_03835: NAD-dependent malic enzyme [K00027; EC 1.1.1.38]
G7057_09640: sensor histidine kinase [K11617; EC 2.7.13.3]
G7057_09645: response regulator transcription factor [K11618]
G7057_09635: cell wall-active antibiotics response protein [K11622]
glnA (G7057_05085): type I glutamate--ammonia ligase [K01915; EC 6.3.1.2]
G7057_01855: acetyl-CoA C-acetyltransferase [K00626; EC 2.3.1.9]
G7057_08230: thiolase domain-containing protein [K00626; EC 2.3.1.9]
rpoN (G7057_02305): RNA polymerase factor sigma-54 [K03092]
G7057_02375: prepilin-type N-terminal cleavage/methylation domain-containing protein [K02650]
G7057_05450: protein-glutamate O-methyltransferase CheR [K00575; EC 2.1.1.80]
G7057_05430: methyl-accepting chemotaxis protein [K03406]
G7057_07670: hypothetical protein [K03406]
G7057_05435: chemotaxis protein CheW [K03408]
G7057_05470: chemotaxis protein CheW [K03408]
G7057_05455: chemotaxis protein CheA [K03407; EC 2.7.13.3]
G7057_05465: response regulator [K03413]
G7057_05445: chemotaxis response regulator protein-glutamate methylesterase [K03412; EC 3.1.1.61, 3.5.1.44]
G7057_06680: sensor histidine kinase [K07718; EC 2.7.13.3]
G7057_06685: response regulator [K07720]
G7057_06660: pectin methylesterase [K01051; EC 3.1.1.11]
flgM (G7057_05485): flagellar biosynthesis anti-sigma factor FlgM [K02398]
